SOS-mediated signalling

Organism: Canis familiaris
Source: Reactome R-CFA-112412

Inferred computationally, by protein orthology, from the curated human pathway; names of forms and residue numbers follow that pathway's proteins.

Part of: IRS-mediated signalling

Steps:

(1) GRB2-1:SOS1 binds p-IRS1,p-IRS2
Reaction: p-Y-IRS1,p-Y-IRS2 + GRB2-1:SOS1 → GRB2-1:SOS1:p-Y-IRS1,p-Y-IRS2
Location: cytosol
Where:
  p-Y-IRS1,p-Y-IRS2 = any of p-Y-IRS1, p-Y-IRS2
  p-Y-IRS1: with O4'-phospho-L-tyrosine
  p-Y-IRS2: with O4'-phospho-L-tyrosine
  GRB2-1:SOS1 = complex of SOS1, GRB2-1
  GRB2-1:SOS1:p-Y-IRS1,p-Y-IRS2 = complex of p-Y-IRS1,p-Y-IRS2, GRB2-1:SOS1
Evidence (PubMed): 8530377, 8621421, 9852124, 9832424, 8316835, 9003010, 8810325
Follows, from another pathway: GRB2-1 binds SOS1 (in GRB2 events in EGFR signaling); Dissociation of IRS-P from insulin receptor (in IRS activation)
Leads on, in another pathway, to: MAPK3,(MAPK1) phosphorylates GRB2-1:SOS1:p-Y-IRS1,p-Y-IRS2 (in Signal attenuation); RAS GEFs promote RAS nucleotide exchange (in RAF/MAP kinase cascade)

Genes (4): GRB2, IRS1, IRS2, SOS1